Glutathione biosynthesis in Celeribacter ethanolicus

Class: Sulfur metabolism. Proteins placed by automatic annotation (unreviewed entries).

Sub-pathway: glutathione from L-cysteine and L-glutamate
Step 2 of 2: glutathione synthase (EC 6.3.2.3). Genes: gshB (CEW89_09915, A0A291GHX4)
  gamma-L-glutamyl-L-cysteine + glycine + ATP = glutathione + ADP + phosphate + H(+) [RHEA:13557]
